Organism: Glycine max
Source: MapMan bin assignment (PLAZA 5.0)

Type-I-residues E3 ligase (2):
LOC100818009, LOC100805660

Type-II-residues E3 ligase (2):
- LOC100782681 (E3 ubiquitin-protein ligase PRT1)
- LOC100787174 (E3 ubiquitin-protein ligase PRT1)

MapMan bin: Protein homeostasis > ubiquitin-proteasome system > N-degron pathways > Arg/N-degron pathway > Arg/N-recognin activities
Identifier: 19.2.1.2.2
Parent bin: Protein homeostasis > ubiquitin-proteasome system > N-degron pathways > Arg/N-degron pathway
Child terms with annotated genes: Protein homeostasis > ubiquitin-proteasome system > N-degron pathways > Arg/N-degron pathway > Arg/N-recognin activities > type-I-residues E3 ubiquitin ligase (PRT6) (2); Protein homeostasis > ubiquitin-proteasome system > N-degron pathways > Arg/N-degron pathway > Arg/N-recognin activities > type-II-residues E3 ubiquitin ligase (PRT1) (2)
